EMBL GEMs Litoreibacter ascidiaceicola DSM 100566: Cofactor and Prosthetic Group Biosynthesis
Organism: Litoreibacter ascidiaceicola DSM 100566
114 reactions and 88 genes.
The model file names no subsystems; reactions are grouped by the subsystem or pathway that their identifiers have in BiGG, VMH, KEGG or MetaCyc, so a group may be only a fragment of its pathway.

1. 4-aminobenzoate synthase (ADCL), EC 4.1.3.38
   4-amino-4-deoxychorismate => 4-Aminobenzoate + H+ + Pyruvate  (cytosol)
   Genes: WP_073139085.1

2. Dihydropteroate synthase (DHPS2), EC 2.5.1.15
   4-Aminobenzoate + 6-hydroxymethyl-dihydropterin pyrophosphate => Dihydropteroate + Diphosphate  (cytosol)
   Genes: WP_073139475.1

3. Dihydrofolate synthase (DHFS), EC 6.3.2.17
   ATP + Dihydropteroate + L-Glutamate => ADP + 7,8-Dihydrofolate + H+ + Phosphate  (cytosol)
   Genes: WP_073139475.1 or WP_073144795.1

4. Dihydrofolate reductase (DHFR), EC 1.5.1.3
   7,8-Dihydrofolate + H+ + NADPH <=> NADP+ + 5,6,7,8-Tetrahydrofolate  (cytosol)

5. 1-deoxy-D-xylulose 5-phosphate synthase (DXPS), EC 2.2.1.7
   Glyceraldehyde 3-phosphate + H+ + Pyruvate => CO2 + 1-deoxy-D-xylulose 5-phosphate  (cytosol)
   Genes: WP_073144226.1

6. 1-deoxy-D-xylulose reductoisomerase (DXPRIi), EC 1.1.1.267
   1-deoxy-D-xylulose 5-phosphate + H+ + NADPH => 2-C-methyl-D-erythritol 4-phosphate + NADP+  (cytosol)
   Genes: WP_073141377.1

7. 2-C-methyl-D-erythritol 4-phosphate cytidylyltransferase (MEPCT), EC 2.7.7.60
   2-C-methyl-D-erythritol 4-phosphate + CTP + H+ => 4-(cytidine 5'-diphospho)-2-C-methyl-D-erythritol + Diphosphate  (cytosol)

8. 4-(cytidine 5'-diphospho)-2-C-methyl-D-erythritol kinase (CDPMEK), EC 2.7.1.148
   4-(cytidine 5'-diphospho)-2-C-methyl-D-erythritol + ATP => 2-phospho-4-(cytidine 5'-diphospho)-2-C-methyl-D-erythritol + ADP + H+  (cytosol)
   Genes: WP_083588597.1

9. 2-C-methyl-D-erythritol 2,4-cyclodiphosphate synthase (MECDPS), EC 4.6.1.12
   2-phospho-4-(cytidine 5'-diphospho)-2-C-methyl-D-erythritol => 2-C-methyl-D-erythritol 2,4-cyclodiphosphate + CMP  (cytosol)
   Genes: WP_073141514.1

10. 2C-methyl-D-erythritol 2,4 cyclodiphosphate dehydratase (MECDPDH2)
   2-C-methyl-D-erythritol 2,4-cyclodiphosphate + NADH => 1-hydroxy-2-methyl-2-(E)-butenyl 4-diphosphate + H2O + NAD+  (cytosol)
   Genes: WP_073141094.1

11. 1-hydroxy-2-methyl-2-(E)-butenyl 4-diphosphate reductase (dmpp) (DMPPS), EC 1.17.1.2
   H+ + 1-hydroxy-2-methyl-2-(E)-butenyl 4-diphosphate + NADH => Dimethylallyl diphosphate + H2O + NAD+  (cytosol)
   Genes: WP_073142069.1 or WP_073145417.1

12. Dimethylallyltranstransferase (DMATT), EC 2.5.1.1
   Dimethylallyl diphosphate + Isopentenyl diphosphate => Geranyl diphosphate + Diphosphate  (cytosol)
   Genes: WP_073142003.1 or WP_083588665.1

13. Geranyltranstransferase (GRTT), EC 2.5.1.10
   Geranyl diphosphate + Isopentenyl diphosphate => Farnesyl diphosphate + Diphosphate  (cytosol)
   Genes: WP_073142003.1 or WP_083588665.1

14. Heme O synthase (HEMEOS), EC 2.5.1.-
   Farnesyl diphosphate + H2O + Protoheme => Heme O + Diphosphate  (cytosol)
   Genes: WP_073142597.1

15. Octaprenyl pyrophosphate synthase (OCTDPS), EC 2.5.1.90
   Farnesyl diphosphate + 5 Isopentenyl diphosphate => All-trans-Octaprenyl diphosphate + 5 Diphosphate  (cytosol)
   Genes: WP_073142003.1

16. 1,4-dihydroxy-2-naphthoate octaprenyltransferase (DHNAOT)
   1,4-Dihydroxy-2-naphthoate + All-trans-Octaprenyl diphosphate => 2-Demethylmenaquinone 8 + CO2 + H+ + Diphosphate  (cytosol)

17. S-adenosylmethione:2-demethylmenaquinone methyltransferase (AMMQT8_2)
   2-Demethylmenaquinone 8 + S-Adenosyl-L-methionine => S-Adenosyl-L-homocysteine + H+ + Menaquinone 8  (cytosol)
   Genes: WP_073143969.1

18. Hydroxybenzoate octaprenyltransferase (HBZOPT), EC 2.5.1.39
   4-Hydroxybenzoate + All-trans-Octaprenyl diphosphate => 3-Octaprenyl-4-hydroxybenzoate + Diphosphate  (cytosol)
   Genes: WP_073145022.1

19. Octaprenyl-hydroxybenzoate decarboxylase (OPHBDC), EC 4.1.1.98
   3-Octaprenyl-4-hydroxybenzoate + H+ => 2-Octaprenylphenol + CO2  (cytosol)

20. 2-Octaprenylphenol hydroxylase (OPHHX)
   2-Octaprenylphenol + 0.5 O2 => 2-Octaprenyl-6-hydroxyphenol  (cytosol)
   Genes: WP_073143967.1

21. Undecaprenyl diphosphate synthase (UDCPDPS), EC 2.5.1, 2.5.1.31, 2.5.1.
   Farnesyl diphosphate + 8 Isopentenyl diphosphate => 8 Diphosphate + Undecaprenyl diphosphate  (cytosol)
   Genes: WP_073141373.1

22. Isopentenyl-diphosphate D-isomerase (IPDDI), EC 5.3.3.2
   Isopentenyl diphosphate <=> Dimethylallyl diphosphate  (cytosol)
   Genes: WP_083588668.1

23. 1-hydroxy-2-methyl-2-(E)-butenyl 4-diphosphate reductase (ipdp) (IPDPS), EC 1.17.1.2
   H+ + 1-hydroxy-2-methyl-2-(E)-butenyl 4-diphosphate + NADH => H2O + Isopentenyl diphosphate + NAD+  (cytosol)
   Genes: WP_073142069.1 or WP_073145417.1

24. Pyridoxine 5'-phosphate synthase (PDX5PS)
   1-deoxy-D-xylulose 5-phosphate + NAD+ + O-Phospho-4-hydroxy-L-threonine => CO2 + H+ + 2 H2O + NADH + Pyridoxine 5'-phosphate + Phosphate  (cytosol)
   Genes: WP_073141108.1 and WP_073142088.1

25. Pyridoxine 5'-phosphate oxidase (PDX5POi), EC 1.4.3.5
   O2 + Pyridoxine 5'-phosphate => Hydrogen peroxide + Pyridoxal 5'-phosphate  (cytosol)
   Genes: WP_073141452.1

26. D-alanine transaminase (ALATA_D2)
   D-Alanine + Pyridoxal 5'-phosphate => Pyridoxamine 5'-phosphate + Pyruvate  (cytosol)
   Genes: WP_073143448.1

27. Hypothetical enyme (HYPOE), EC 3.1.3.74
   H2O + Pyridoxamine 5'-phosphate => Phosphate + Pyridoxamine  (cytosol)
   Genes: WP_073146059.1

28. Pyridoxamine 5'-phosphate oxidase (PYAM5PO), EC 1.4.3.5
   H2O + O2 + Pyridoxamine 5'-phosphate => Hydrogen peroxide + Ammonium + Pyridoxal 5'-phosphate  (cytosol)
   Genes: WP_073141452.1

29. Alanine transaminase (ALATA_L2)
   L-Alanine + Pyridoxal 5'-phosphate => Pyridoxamine 5'-phosphate + Pyruvate  (cytosol)
   Genes: WP_073143448.1

30. Pyridoxal 5-phosphate phosphatase (PYDXPP), EC 3.1.3.74
   H2O + Pyridoxal 5'-phosphate => Phosphate + Pyridoxal  (cytosol)
   Genes: WP_073146059.1

31. Pyridoxal kinase (PYDXK), EC 2.7.1.35
   ATP + Pyridoxal => ADP + H+ + Pyridoxal 5'-phosphate  (cytosol)

32. Pyridoxine 5-phosphate phosphatase (PDXPP), EC 3.1.3.74
   H2O + Pyridoxine 5'-phosphate => Phosphate + Pyridoxine  (cytosol)
   Genes: WP_073146059.1

33. S-adenosylmethione:2-demthylmenaquinole methyltransferase (menaquinone 8) (AMMQLT8), EC 2.1.1.163
   2-Demethylmenaquinol 8 + S-Adenosyl-L-methionine => S-Adenosyl-L-homocysteine + H+ + Menaquinol 8  (cytosol)
   Genes: WP_073143969.1

34. Cyclic pyranopterin monophosphate synthase (CPMPS), EC 4.1.99.18
   GTP + H2O => Cyclic pyranopterin monophosphate + Diphosphate  (cytosol)

35. Molybdopterin synthase (MPTS)
   Cyclic pyranopterin monophosphate + Cu2+ + 2 MoaD Protein with thiocarboxylate => 5 H+ + 2 MoaD Protein with carboxylate + Molybdopterin  (cytosol)
   Genes: WP_073145015.1 and WP_073145470.1

36. Molybdopterin synthase sulfurylase (MPTSS)
   ATP + H+ + MoaD Protein with carboxylate => MoaD Protein with bound AMP + Diphosphate  (cytosol)

37. MoaD sulfuration (nadh, assumed) (MOADSUx)
   IscS with bound sulfur + MoaD Protein with bound AMP + NADH => AMP + IscS sulfur acceptor protein + MoaD Protein with thiocarboxylate + NAD+  (cytosol)

38. ISC Cysteine desulfuration (ICYSDS)
   L-Cysteine + IscS sulfur acceptor protein => L-Alanine + IscS with bound sulfur  (cytosol)
   Genes: WP_073141302.1

39. Molybdopterin adenylyltransferase (MPTAT), EC 2.7.7.75
   ATP + H+ + Molybdopterin => Adenylated molybdopterin + Diphosphate  (cytosol)
   Genes: WP_073145040.1

40. Bis-molybdenum cofactor synthase (BMOCOS)
   Molybdenum cofactor + Adenylated molybdopterin => AMP + Bis-molybdenum cofactor + Cu2+  (cytosol)
   Genes: WP_073141428.1 or WP_073143797.1

41. Bis-molybdopterin guanine dinucleotide synthase (single GDP) (BMOGDS1)
   Bis-molybdenum cofactor + GTP + H+ => Bis-molybdopterin mono-guanine dinucleotide + Diphosphate  (cytosol)
   Genes: WP_073143798.1 or WP_073143799.1 or WP_073143800.1 or (WP_073143798.1 and WP_073143799.1)

42. Bis-molybdopterin guanine dinucleotide synthase (BMOGDS2)
   Bis-molybdopterin mono-guanine dinucleotide + GTP + H+ => Bis-molybdopterin guanine dinucleotide + Diphosphate  (cytosol)
   Genes: WP_073143798.1 or WP_073143799.1 or WP_073143800.1 or (WP_073143798.1 and WP_073143799.1)

43. Molybdenum cofactor synthase (MOCOS)
   2 H+ + Molybdate + Adenylated molybdopterin => AMP + Cu2+ + H2O + Molybdenum cofactor  (cytosol)
   Genes: WP_073141428.1 or WP_073143797.1

44. 3,4-Dihydroxy-2-butanone-4-phosphate synthase (DB4PS), EC 4.1.99.12
   D-Ribulose 5-phosphate => 3,4-dihydroxy-2-butanone 4-phosphate + Formate + H+  (cytosol)
   Genes: WP_073140300.1 or WP_073145598.1

45. Riboflavin synthase (RBFSa), EC 2.5.1.78
   4-(1-D-Ribitylamino)-5-aminouracil + 3,4-dihydroxy-2-butanone 4-phosphate => 6,7-Dimethyl-8-(1-D-ribityl)lumazine + 2 H2O + Phosphate  (cytosol)
   Genes: WP_073144384.1

46. Riboflavin synthase (RBFSb), EC 2.5.1.9
   2 6,7-Dimethyl-8-(1-D-ribityl)lumazine => 4-(1-D-Ribitylamino)-5-aminouracil + Riboflavin  (cytosol)
   Genes: WP_073140297.1 or WP_073140311.1

47. Riboflavin kinase (RBFK), EC 2.7.1.26
   ATP + Riboflavin => ADP + FMN + H+  (cytosol)
   Genes: WP_073142570.1

48. FMN adenylyltransferase (FMNAT), EC 2.7.7.2
   ATP + FMN + H+ => FAD + Diphosphate  (cytosol)
   Genes: WP_073142570.1

49. FMN reductase (FMNRx), EC 1.5.1.42
   FMN + H+ + NADH => Reduced FMN + NAD+  (cytosol)
   Genes: WP_073143852.1 or WP_073144780.1

50. FMN reductase (FMNRx2), EC 1.5.1.39
   FMN + H+ + NADPH => Reduced FMN + NADP+  (cytosol)
   Genes: WP_073143852.1

51. 2 3 dihydroxybenzoylserine hydrolase (DHBSH_1)
   2,3-dihydroxybenzoylserine + H2O => 2,3-Dihydroxybenzoate + H+ + L-Serine  (cytosol)

52. 2,3-dihydroxybenzoate adenylate synthase (DHBSr), EC 2.7.7.58
   2,3-Dihydroxybenzoate + ATP => (2,3-Dihydroxybenzoyl)adenylate + Diphosphate  (cytosol)

53. Enterochelin synthase (ENTCS)
   3 (2,3-Dihydroxybenzoyl)adenylate + 3 L-seryl-AMP => 6 AMP + Enterochelin + 9 H+  (cytosol)
   Genes: WP_083588717.1

54. (L-seryl)adenylate synthase (SERASr)
   ATP + H+ + L-Serine <=> Diphosphate + L-seryl-AMP  (cytosol)
   Genes: WP_073146015.1

55. 1,4-dihydroxy-2-napthoyl-CoA synthase (DHNCOAS)
   H+ + O-Succinylbenzoyl-CoA => 1,4-dihydroxy-2-napthoyl-CoA + H2O  (cytosol)

56. 1,4-dihydroxy-2-napthoyl-CoA thioesterase (DHNCOAT)
   1,4-dihydroxy-2-napthoyl-CoA + H2O => CoA + 1,4-Dihydroxy-2-naphthoate + H+  (cytosol)
   Genes: WP_073142676.1

57. 1-Deoxy-D-xylulose kinase (DXYLK), EC 2.7.1
   ATP + 1-deoxy-D-xylulose => ADP + 1-deoxy-D-xylulose 5-phosphate + H+  (cytosol)
   Genes: WP_073143615.1

58. Erythrose 4-phosphate dehydrogenase (E4PD), EC 1.2.1.72
   D-Erythrose 4-phosphate + H2O + NAD+ <=> 4-Phospho-D-erythronate + 2 H+ + NADH  (cytosol)
   Genes: WP_073139000.1

59. Erythronate 4-phosphate (4per) dehydrogenase (PERD), EC 1.1.1.290
   4-Phospho-D-erythronate + NAD+ <=> H+ + NADH + 2-Oxo-3-hydroxy-4-phosphobutanoate  (cytosol)

60. O-Phospho-4-hydroxy-L-threonine:2-oxoglutarate aminotransferase (OHPBAT), EC 2.6.1.52
   L-Glutamate + 2-Oxo-3-hydroxy-4-phosphobutanoate <=> 2-Oxoglutarate + O-Phospho-4-hydroxy-L-threonine  (cytosol)

61. 4-Hydroxy-L-threonine synthase (4HTHRS), EC 4.2.3.1
   H2O + O-Phospho-4-hydroxy-L-threonine => 4-Hydroxy-L-threonine + Phosphate  (cytosol)
   Genes: WP_073142609.1

62. 4-Hydroxy-L-threonine kinase (4HTHRK), EC 2.7.1
   4-Hydroxy-L-threonine + ATP => ADP + H+ + O-Phospho-4-hydroxy-L-threonine  (cytosol)

63. GDP diphosphokinase (GDPDPK), EC 2.7.6.5
   ATP + GDP => AMP + H+ + Guanosine 3',5'-bis(diphosphate)  (cytosol)
   Genes: WP_073142083.1

64. Guanosine-3',5'-bis(diphosphate) 3'-diphosphatase (PPGPPDP), EC 3.1.7.2
   H2O + Guanosine 3',5'-bis(diphosphate) => GDP + Diphosphate  (cytosol)
   Genes: WP_073142083.1

65. Gamma-glutamylcysteine synthetase (GLUCYS), EC 6.3.2.2
   ATP + L-Cysteine + L-Glutamate => ADP + Gamma-L-Glutamyl-L-cysteine + H+ + Phosphate  (cytosol)

66. Glutathione synthetase (GTHS), EC 6.3.2.3
   ATP + Gamma-L-Glutamyl-L-cysteine + Glycine => ADP + Reduced glutathione + H+ + Phosphate  (cytosol)
   Genes: WP_073143210.1

67. Formaldehyde glutathione ligase (spontaneous) (FALGTHLs), EC 4.4.1.22
   Formaldehyde + Reduced glutathione <=> Hydroxymethylglutathione  (cytosol)
   Genes: none (spontaneous)

68. Formaldehyde dehydrogenase (FALDH2), EC 1.1.1, 1.1.1.284
   Hydroxymethylglutathione + NAD+ <=> S-Formylglutathione + H+ + NADH  (cytosol)
   Genes: WP_073144956.1

69. S-Formylglutathione hydralase (SFGTHi), EC 3.1.2.12
   S-Formylglutathione + H2O => Formate + Reduced glutathione + H+  (cytosol)
   Genes: WP_073144808.1

70. Glutathione oxidoreductase (GTHOr), EC 1.8.1.7
   Oxidized glutathione + H+ + NADPH <=> 2 Reduced glutathione + NADP+  (cytosol)
   Genes: WP_073139627.1

71. Glutathione hydralase (periplasmic) (GTHRDHpp), EC 3.4.19, 3.4.19.13
   Reduced glutathione + H2O => Cys-Gly + L-Glutamate  (periplasm)

72. GTP cyclohydrolase I (GTPCI), EC 3.5.4.16
   GTP + H2O => 2-Amino-4-hydroxy-6-(erythro-1,2,3-trihydroxypropyl)dihydropteridine triphosphate + Formate + H+  (cytosol)
   Genes: WP_083588519.1

73. Dihydroneopterin triphosphate pyrophosphatase (DNTPPA), EC 3.6.1.67
   2-Amino-4-hydroxy-6-(erythro-1,2,3-trihydroxypropyl)dihydropteridine triphosphate + H2O => Dihydroneopterin monophosphate + H+ + Diphosphate  (cytosol)
   Genes: WP_073141973.1 or WP_073144351.1 or WP_073144401.1 or WP_073144753.1 or WP_073145802.1

74. Dihydroneopterin monophosphate dephosphorylase (DNMPPA), EC 3.6.1.-
   Dihydroneopterin monophosphate + H2O => Dihydroneopterin + Phosphate  (cytosol)
   Genes: WP_073141973.1 or WP_073144351.1 or WP_073144401.1 or WP_083588701.1

75. Dihydroneopterin aldolase reversible (DHNPA2r), EC 4.1.2.25
   Dihydroneopterin <=> 6-hydroxymethyl dihydropterin + Glycolaldehyde  (cytosol)
   Genes: WP_073142522.1

76. 6-hydroxymethyl-dihydropterin pyrophosphokinase (HPPK2), EC 2.7.6.3
   6-hydroxymethyl dihydropterin + ATP => 6-hydroxymethyl-dihydropterin pyrophosphate + AMP + H+  (cytosol)
   Genes: WP_073142078.1

77. GTP cyclohydrolase II (25drapp) (GTPCII2), EC 3.5.4.25
   GTP + 3 H2O => 2,5-Diamino-6-(ribosylamino)-4-(3H)-pyrimidinone 5'-phosphate + Formate + 2 H+ + Diphosphate  (cytosol)
   Genes: WP_073140300.1 or WP_073145598.1

78. Diaminohydroxyphosphoribosylaminopryrimidine deaminase (25drapp) (DHPPDA2), EC 3.5.4.26
   2,5-Diamino-6-(ribosylamino)-4-(3H)-pyrimidinone 5'-phosphate + H+ + H2O => 5-Amino-6-(5'-phosphoribosylamino)uracil + Ammonium  (cytosol)
   Genes: WP_073140520.1

79. 5-amino-6-(5-phosphoribosylamino)uracil reductase (APRAUR), EC 1.1.1.193
   5-Amino-6-(5'-phosphoribosylamino)uracil + H+ + NADPH => 5-Amino-6-(5'-phosphoribitylamino)uracil + NADP+  (cytosol)
   Genes: WP_073140520.1

80. Pyrimidine phosphatase (PMDPHT), EC 3.1.3.-
   5-Amino-6-(5'-phosphoribitylamino)uracil + H2O => 4-(1-D-Ribitylamino)-5-aminouracil + Phosphate  (cytosol)

81. GTP diphosphokinase (GTPDPK), EC 2.7.6.5
   ATP + GTP => AMP + Guanosine 3'-diphosphate 5'-triphosphate + H+  (cytosol)
   Genes: WP_073142083.1

82. Guanosine 3'-diphosphate 5'-triphosphate 3'-diphosphatase (GDPTPDP), EC 3.1.7.2
   Guanosine 3'-diphosphate 5'-triphosphate + H2O => GTP + Diphosphate  (cytosol)
   Genes: WP_073142083.1

83. 3-methyl-2-oxobutanoate hydroxymethyltransferase (MOHMT), EC 2.1.2.11
   3-Methyl-2-oxobutanoate + H2O + 5,10-Methylenetetrahydrofolate => 2-Dehydropantoate + 5,6,7,8-Tetrahydrofolate  (cytosol)

84. 2-dehydropantoate 2-reductase (DPR), EC 1.1.1.169
   2-Dehydropantoate + H+ + NADPH => NADP+ + (R)-Pantoate  (cytosol)
   Genes: WP_073139463.1

85. Pantothenate synthase (PANTS), EC 6.3.2.1
   Beta-Alanine + ATP + (R)-Pantoate => AMP + H+ + (R)-Pantothenate + Diphosphate  (cytosol)
   Genes: WP_073144988.1

86. Pantothenate kinase (PNTK), EC 2.7.1.33
   ATP + (R)-Pantothenate => D-4'-Phosphopantothenate + ADP + H+  (cytosol)
   Genes: WP_073139908.1

87. Phosphopantothenate-cysteine ligase (PPNCL2), EC 6.3.2.5
   D-4'-Phosphopantothenate + CTP + L-Cysteine => N-((R)-4-Phosphopantothenoyl)-L-cysteine + CMP + H+ + Diphosphate  (cytosol)
   Genes: WP_073143225.1

88. Phosphopantothenoylcysteine decarboxylase (PPCDC), EC 4.1.1.36
   N-((R)-4-Phosphopantothenoyl)-L-cysteine + H+ => CO2 + Pantetheine 4'-phosphate  (cytosol)
   Genes: WP_073143225.1

89. Pantetheine-phosphate adenylyltransferase (PTPATi), EC 2.7.7.3
   ATP + H+ + Pantetheine 4'-phosphate => Dephospho-CoA + Diphosphate  (cytosol)
   Genes: WP_073141223.1

90. Dephospho-CoA kinase (DPCOAK), EC 2.7.1.24
   ATP + Dephospho-CoA => ADP + CoA + H+  (cytosol)
   Genes: WP_073144690.1

91. NAD diphosphatase (NADDP), EC 3.6.1.9
   H2O + NAD+ => AMP + 2 H+ + NMN  (cytosol)
   Genes: WP_073141262.1 or WP_073145761.1

92. NAD kinase (NADK), EC 2.7.1.23
   ATP + NAD+ => ADP + H+ + NADP+  (cytosol)
   Genes: WP_073143451.1

93. NAD synthase (nh3) (NADS1), EC 6.3.1.5
   ATP + Deamino-NAD+ + Ammonium => AMP + H+ + NAD+ + Diphosphate  (cytosol)
   Genes: WP_073143776.1

94. Nicotinamidase (NNAM), EC 3.5.1.19
   H2O + Nicotinamide => Nicotinate + Ammonium  (cytosol)
   Genes: WP_073143898.1

95. Nicotinic acid mononucleotide pyrophosphorylase (NAMNPP), EC 6.3.4.21
   ATP + H2O + Nicotinate + 5-Phospho-alpha-D-ribose 1-diphosphate => ADP + Nicotinate D-ribonucleotide + Phosphate + Diphosphate  (cytosol)
   Genes: WP_073143896.1

96. Thiamine kinase (TMK), EC 2.7.1.89
   ATP + Thiamin => ADP + H+ + Thiamin monophosphate  (cytosol)

97. Thiamine-phosphate kinase (TMPK), EC 2.7.4.16
   ATP + Thiamin monophosphate => ADP + Thiamine diphosphate  (cytosol)

98. Thiamin pyrophosphatase (TDP), EC 3.6.1.15
   H2O + Thiamine diphosphate => H+ + Phosphate + Thiamin monophosphate  (cytosol)
   Genes: WP_083588701.1

99. 5'-deoxyadenosine nuclosidase (5DOAN)
   5'-Deoxyadenosine + H2O => 5'-deoxyribose + Adenine  (cytosol)

100. Coproporphyrinogen oxidase (O2 required) (CPPPGO), EC 1.3.3.3
   Coproporphyrinogen III + 2 H+ + O2 => 2 CO2 + 2 H2O + Protoporphyrinogen IX  (cytosol)
   Genes: WP_073145786.1

101. Protoporphyrinogen oxidase (aerobic) (PPPGO), EC 1.3.3.4
   1.5 O2 + Protoporphyrinogen IX => 3 H2O + Protoporphyrin  (cytosol)
   Genes: WP_073140475.1 or WP_073141102.1 or WP_073143034.1 or WP_073144683.1 or WP_073145717.1

102. Ferrochelatase (FCLT), EC 4.99.1.1
   Fe2+ + Protoporphyrin => 2 H+ + Protoheme  (cytosol)
   Genes: WP_073144950.1

103. Protoporphyrinogen oxidase (anaerobic) (PPPGO3), EC 1.3.3.4
   3 Fumarate + Protoporphyrinogen IX => Protoporphyrin + 3 Succinate  (cytosol)
   Genes: WP_073140475.1

104. Oxygen Independent coproporphyrinogen-III oxidase (CPPPGO2), EC 1.3.99.22
   2 S-Adenosyl-L-methionine + Coproporphyrinogen III => 2 CO2 + 2 5'-Deoxyadenosine + 2 L-Methionine + Protoporphyrinogen IX  (cytosol)
   Genes: WP_073143660.1 or WP_073144667.1

105. Glutamate-1-semialdehyde aminotransferase (G1SAT), EC 5.4.3.8
   L-Glutamate 1-semialdehyde <=> 5-Amino-4-oxopentanoate  (cytosol)

106. Porphobilinogen synthase (PPBNGS), EC 4.2.1.24
   2 5-Amino-4-oxopentanoate => H+ + 2 H2O + Porphobilinogen  (cytosol)
   Genes: WP_073141764.1

107. Hydroxymethylbilane synthase (HMBS), EC 4.3.1.8
   H2O + 4 Porphobilinogen => Hydroxymethylbilane + 4 Ammonium  (cytosol)

108. Uroporphyrinogen-III synthase (UPP3S), EC 4.2.1.75
   Hydroxymethylbilane => H2O + Uroporphyrinogen III  (cytosol)
   Genes: WP_073140394.1

109. Uroporphyrinogen methyltransferase (UPP3MT), EC 2.1.1.107
   2 S-Adenosyl-L-methionine + Uroporphyrinogen III => 2 S-Adenosyl-L-homocysteine + Dihydrosirohydrochlorin + H+  (cytosol)
   Genes: WP_073140394.1 or WP_073141085.1

110. Sirohydrochlorin dehydrogenase (NAD) (SHCHD2), EC 1.3.1.76
   Dihydrosirohydrochlorin + NAD+ => H+ + NADH + Sirohydrochlorin  (cytosol)
   Genes: WP_073141085.1

111. Sirohydrochlorin ferrochelatase (SHCHF), EC 4.99.1.4
   Fe2+ + Sirohydrochlorin => 3 H+ + Siroheme  (cytosol)
   Genes: WP_073141085.1

112. Uroporphyrinogen decarboxylase (uroporphyrinogen III) (UPPDC1), EC 4.1.1.37
   4 H+ + Uroporphyrinogen III => 4 CO2 + Coproporphyrinogen III  (cytosol)
   Genes: WP_073145790.1

113. Glutamyl-tRNA reductase (GLUTRR), EC 1.2.1.70
   L-Glutamyl-tRNA(Glu) + H+ + NADPH => L-Glutamate 1-semialdehyde + NADP+ + TRNA (Glu)  (cytosol)

114. Glutamyl-tRNA synthetase (GLUTRS), EC 6.1.1.24
   ATP + L-Glutamate + TRNA (Glu) => AMP + L-Glutamyl-tRNA(Glu) + Diphosphate  (cytosol)
   Genes: WP_073141424.1 or WP_073144363.1

Genes: WP_073142609.1, WP_073139085.1, WP_073143448.1, WP_073143969.1, WP_073140520.1, WP_073141428.1, WP_073143797.1, WP_073143798.1, WP_073143799.1, WP_073143800.1, WP_083588597.1, WP_073145786.1, WP_073143660.1, WP_073144667.1, WP_073140300.1, WP_073145598.1, WP_073139475.1, WP_073144795.1, WP_073142676.1, WP_073142522.1, WP_073142003.1, WP_083588665.1, WP_073142069.1, WP_073145417.1, WP_073141973.1, WP_073144351.1, WP_073144401.1, WP_083588701.1, WP_073144753.1, WP_073145802.1, WP_073144690.1, WP_073139463.1, WP_073141377.1, WP_073144226.1, WP_073143615.1, WP_073139000.1, WP_083588717.1, WP_073144956.1, WP_073144950.1, WP_073142570.1, WP_073143852.1, WP_073144780.1, WP_073142083.1, WP_073141424.1, WP_073144363.1, WP_073139627.1, WP_073143210.1, WP_083588519.1, WP_073145022.1, WP_073142597.1, WP_073142078.1, WP_073146059.1, WP_073141302.1, WP_083588668.1, WP_073141094.1, WP_073141514.1, WP_073145040.1, WP_073145015.1, WP_073145470.1, WP_073141262.1, WP_073145761.1, WP_073143451.1, WP_073143776.1, WP_073143896.1, WP_073143898.1, WP_073143967.1, WP_073144988.1, WP_073141452.1, WP_073141108.1, WP_073142088.1, WP_073139908.1, WP_073141764.1, WP_073143225.1, WP_073140475.1, WP_073141102.1, WP_073143034.1, WP_073144683.1, WP_073145717.1, WP_073141223.1, WP_073144384.1, WP_073140297.1, WP_073140311.1, WP_073146015.1, WP_073144808.1, WP_073141085.1, WP_073141373.1, WP_073140394.1, WP_073145790.1